Organism: Rattus norvegicus (translated from human by orthology)
Evidence: text mining, prediction, high-throughput screens or automatic expansion of pathway diagrams; not curated as such by hand

Text-mined or predicted regulation:
- Foxa1 regulates transcription of [this gene product] [PAZAR, DoRothEA confidence D; PMID 21572391]
- Transcription factors without a cited paper, each regulates transcription of [this gene product]: A0A8I5ZMQ8, Esr1, Tfap2c [PAZAR, DoRothEA confidence D]; A6HL66, A6JX14, A6K0R2, Arid3a, Hhex, Hnf4g [ReMap, DoRothEA confidence D]; Bach2 [HOCOMOCO, JASPAR, ReMap, DoRothEA confidence C]; Hnf4a [PAZAR, ReMap, DoRothEA confidence B]

Target: Mybpc1
Identifier: A0A0G2K7Q0